A KEGG organism pathway
Organism: Cyanobacterium aponinum (Prokaryotes > Bacteria > Cyanobacteriota > Cyanobacterium)
Projected from a reference pathway through KEGG orthologs, so not all of it need apply to this organism.

## Reaction sequence 1
1. Sulfate <=> Adenylyl sulfate. ATP + Sulfate <=> Diphosphate + Adenylyl sulfate (R00529, EC 2.7.7.4). Catalysed by sulfate adenylyltransferase: Cyan10605_1708.
2. Adenylyl sulfate => 3'-Phosphoadenylyl sulfate. ATP + Adenylyl sulfate <=> ADP + 3'-Phosphoadenylyl sulfate (R00509, EC 2.7.1.25). Catalysed by adenylylsulfate kinase: Cyan10605_1912.
3. 3'-Phosphoadenylyl sulfate => Sulfite. Thioredoxin + 3'-Phosphoadenylyl sulfate <=> Thioredoxin disulfide + Sulfite + Adenosine 3',5'-bisphosphate (R02021, EC 1.8.4.8). Catalysed by phosphoadenosine phosphosulfate reductase: Cyan10605_0667.
4. Sulfite <=> Hydrogen sulfide. Hydrogen sulfide + 6 Oxidized ferredoxin + 3 H2O <=> Sulfite + 6 Reduced ferredoxin + 6 H+ (R00859, EC 1.8.7.1). Catalysed by sulfite reductase (ferredoxin): Cyan10605_2729.

## Reaction sequence 2
1. L-Serine => O-Acetyl-L-serine. L-Serine + Acetyl-CoA <=> O-Acetyl-L-serine + CoA (R00586, EC 2.3.1.30). Catalysed by serine O-acetyltransferase: Cyan10605_0166, Cyan10605_3069.
2. O-Acetyl-L-serine + Hydrogen sulfide => L-Cysteine. O-Acetyl-L-serine + Hydrogen sulfide <=> L-Cysteine + Acetate (R00897, EC 2.5.1.47). Catalysed by cysteine synthase: Cyan10605_1534, Cyan10605_2919.

## Further reactions
* Sulfate <=> Adenylyl sulfate. ADP + Sulfate <=> Orthophosphate + Adenylyl sulfate (R00530, EC 2.7.7.5). Catalysed by sulfate adenylyltransferase (ADP) / ATP adenylyltransferase: Cyan10605_1602.
* 3'-Phosphoadenylyl sulfate => Adenylyl sulfate. 3'-Phosphoadenylyl sulfate + H2O <=> Adenylyl sulfate + Orthophosphate (R00508, EC 3.1.3.7). Catalysed by 3'(2'), 5'-bisphosphate nucleotidase: Cyan10605_0991.
* Hydrogen sulfide => Polysulfide. n Hydrogen sulfide + n Quinone <=> Polysulfide + n Hydroquinone (R10152, EC 1.8.5.4). Catalysed by sulfide:quinone oxidoreductase: Cyan10605_1574.
* Thiosulfate => Sulfite. Thiosulfate + Cyanide ion <=> Sulfite + Thiocyanate (R01931, EC 2.8.1.1). Catalysed by thiosulfate/3-mercaptopyruvate sulfurtransferase: Cyan10605_0930.

This pathway is Sulfur metabolism - Cyanobacterium aponinum.
KEGG pathway can00920
Class: Metabolism > Energy metabolism

## Modules complete in this genome
* Cysteine biosynthesis, serine => cysteine (M00021)
* Assimilatory sulfate reduction, sulfate => H2S (M00176)
